2341084.3 (emmamglass/ProbioticsAndWomensHealth): Drug metabolism - other enzymes
Organism: Mycobacterium attenuatum
11 reactions and 12 genes.
The model file names no subsystems; reactions are grouped by the subsystem or pathway that their identifiers have in BiGG, VMH, KEGG or MetaCyc, so a group may be only a fragment of its pathway.
Identifiers like mkn:MKAN_20765 are KEGG genes, often of other species, which seem to stand in for this genome's matching genes.

1. 5'-deoxy-5-fluorocytidine aminohydrolase, EC 3.5.4.5
   5'-Deoxy-5-fluorocytidine + H2O + H+ ⇌ Doxifluridine + NH3  (cytosol)
   Genes: mkn:MKAN_20765 or dau:Daud_2046

2. 5-fluorouridine:phosphate alpha-D-ribosyltransferase, EC 2.4.2.3
   5-FU + Ribose 1-phosphate → 5-Fluorouridine + Phosphate  (cytosol)
   Genes: svl:Strvi_0203

3. 6-Methylthiopurine 5'-Monophosphate Ribonucleotide:Diphosphate Phospho-D-Ribosyltransferase, EC 2.4.2.8
   6-Methylmercaptopurine + PRPP ⇌ 6-Methylthioinosine-5'-monophosphate + PPi + H+  (cytosol)
   Genes: mxe:MYXE_04530 or mkn:MKAN_12530

4. 6-Thioinosine 5'-Monophosphate:Diphosphate Phospho-D-Ribosyltransferase, EC 2.4.2.8
   Mercaptopurine + PRPP ⇌ 6-Thioinosine 5'-monophosphate + PPi + H+  (cytosol)
   Genes: mxe:MYXE_04530 or mkn:MKAN_12530

5. 6-thioinosine 5'-monophosphate:NAD+ oxidoreductase, EC 1.1.1.205
   6-Thioinosine 5'-monophosphate + H2O + NAD ⇌ 6-Thioxanthine 5'-monophosphate + NADH + H+  (cytosol)
   Genes: mkn:MKAN_20290 or mfv:Mfer_0194 or mkn:MKAN_20295 or mkn:MKAN_00415

6. 6-Thioxanthine 5'-Monophosphate:L-Glutamine Amido-Ligase (Amp-Forming), EC 6.3.5.2
   H2O + ATP + L-Glutamine + 6-Thioxanthine 5'-monophosphate ⇌ 6-Thioguanosine monophosphate + PPi + AMP + L-Glutamate + 3 H+  (cytosol)
   Genes: mkn:MKAN_20355

7. 6-Thioguanosine Monophosphate:Diphosphate Phospho-D-Ribosyltransferase, EC 2.4.2.8
   Thioguanine + PRPP ⇌ 6-Thioguanosine monophosphate + PPi + H+  (cytosol)
   Genes: mxe:MYXE_04530 or mkn:MKAN_12530

8. 5'-deoxy-5-fluorouridine:phosphate deoxy-alpha-D-ribosyltransferase, EC 2.4.2.4
   5-Deoxyribose-1-phosphate + 5-FU → Phosphate + Doxifluridine  (cytosol)
   Genes: mkn:MKAN_20785

9. 5-fluorodeoxyuridine:phosphate deoxy-alpha-D-ribosyltransferase, EC 2.4.2.4
   deoxyribose-1-phosphate + 5-FU → Floxuridine + Phosphate  (cytosol)
   Genes: mkn:MKAN_20785

10. acetyl-CoA:acetylhydrazine N-acetyltransferase, EC 2.3.1.5
   Acetylhydrazine + Acetyl-CoA → Diacetylhydrazine + CoA  (cytosol)
   Genes: mkn:MKAN_12065

11. acetyl-CoA: isoniazid N-acetyltransferase, EC 2.3.1.5
   Isoniazid + Acetyl-CoA → N-Acetylisoniazid + CoA  (cytosol)
   Genes: mkn:MKAN_12065

Genes: mkn:MKAN_20765, dau:Daud_2046, mkn:MKAN_20290, mfv:Mfer_0194, mkn:MKAN_20295, mkn:MKAN_00415, svl:Strvi_0203, mxe:MYXE_04530, mkn:MKAN_12530, mkn:MKAN_20785, mkn:MKAN_20355, mkn:MKAN_12065